# Pseudomonas sp. WMBT8

Carbohydrate-active enzymes of this genome, by CAZy family (locus or protein name [GenBank protein]).
Taxonomy ID: 3414496
Lineage: cellular organisms; Bacteria; Pseudomonadati; Pseudomonadota; Gammaproteobacteria; Pseudomonadales; Pseudomonadaceae; Pseudomonas; unclassified Pseudomonas
Glycoside Hydrolases (GH) in 35 proteins; GlycosylTransferases (GT) in 41 proteins; Polysaccharide Lyases (PL) in 2 proteins; Carbohydrate Esterases (CE) in 4 proteins; Carbohydrate-Binding Modules (CBM) in 7 proteins

GH3
  ACO77H_07855 (NagZ) [XVJ56445.1]
  ACO77H_06335 (BglX) [XVJ56161.1]
GH13
  ACO77H_05225 (TreC) [XVJ55946.1]
  ACO77H_14625 [XVJ52477.1]
  ACO77H_14620 (TreS) [XVJ52476.1]
  ACO77H_14570 [XVJ52468.1]
GH15
  ACO77H_17710 [XVJ53054.1]
GH17
  ACO77H_19525 [XVJ53390.1]
GH17+GT2
  ACO77H_05665 [XVJ56031.1]
GH19
  ACO77H_09425 [XVJ56734.1]
  ACO77H_12230 [XVJ57715.1]
  ACO77H_09775 [XVJ56802.1]
  ACO77H_15100 [XVJ52567.1]
  ACO77H_21970 (fragment) [XVJ53846.1]
  ACO77H_15090 (fragment) [XVJ52565.1]
  ACO77H_15085 (fragment) [XVJ52564.1]
GH23
  ACO77H_07460 [XVJ56370.1]
  ACO77H_05245 (MltF) [XVJ55950.1]
  ACO77H_18455 [XVJ53194.1]
  ACO77H_07790 [XVJ56432.1]
GH23+CBM50+CBM50
  ACO77H_15250 [XVJ52594.1]
GH33
  ACO77H_13910 [XVJ57584.1]
GH39
  ACO77H_17770 [XVJ53066.1]
GH73
  ACO77H_19980 (FlgJ) [XVJ53477.1]
GH77
  ACO77H_14565 (MalQ) [XVJ52467.1]
GH102
  ACO77H_25885 (MltA) [XVJ54575.1]
GH103
  ACO77H_24320 [XVJ54285.1]
  ACO77H_24365 (MltB) [XVJ54291.1]
GH186
  ACO77H_05445 [XVJ55988.1]
  ACO77H_01740 [XVJ55298.1]
GHnc
  ACO77H_10930 [XVJ57018.1]
GT1
  ACO77H_16700 [XVJ52860.1]
GT2
  ACO77H_18580 [XVJ53219.1]
  ACO77H_02045 [XVJ55351.1]
  ACO77H_27785 [XVJ54937.1]
  ACO77H_00780 (PgaC) [XVJ55114.1]
  ACO77H_22725 (Alg8) [XVJ53993.1]
  ACO77H_02235 [XVJ55387.1]
  ACO77H_18575 [XVJ53218.1]
  ACO77H_14600 [XVJ52473.1]
  ACO77H_14470 (ArnC) [XVJ52450.1]
  ACO77H_22340 [XVJ53918.1]
  ACO77H_13875 [XVJ57577.1]
  ACO77H_17750 [XVJ53062.1]
GT4
  ACO77H_17780 [XVJ53068.1]
  ACO77H_07730 [XVJ56421.1]
  ACO77H_04450 [XVJ55795.1]
  ACO77H_07715 [XVJ56418.1]
  ACO77H_07720 [XVJ56419.1]
  ACO77H_17765 [XVJ53065.1]
  ACO77H_17775 [XVJ53067.1]
  ACO77H_02190 [XVJ55378.1]
GT5
  ACO77H_14555 (GlgA) [XVJ52465.1]
GT9
  ACO77H_02185 (WaaC) [XVJ55377.1]
  ACO77H_02180 (WaaF) [XVJ55376.1]
GT19
  ACO77H_05800 (LpxB) [XVJ56057.1]
GT28
  ACO77H_22935 (MurG) [XVJ54032.1]
GT30
  ACO77H_02290 (WaaA) [XVJ55398.1]
GT35
  ACO77H_01625 [XVJ55276.1]
GT51
  ACO77H_03020 (PbpC) [XVJ55533.1]
  ACO77H_26190 (MtgA) [XVJ54633.1]
  ACO77H_03875 (MrcB) [XVJ55692.1]
  ACO77H_01910 [XVJ57652.1]
GT83
  ACO77H_14485 (ArnT) [XVJ52452.1]
GT104
  ACO77H_18340 (EarP) [XVJ53172.1]
GT119
  ACO77H_24370 (RodA) [XVJ57809.1]
  ACO77H_22940 (FtsW) [XVJ54033.1]
GT121
  ACO77H_23680 [XVJ54168.1]
GTnc
  ACO77H_14695 [XVJ52491.1]
  ACO77H_16065 [XVJ52746.1]
  ACO77H_27810 [XVJ54941.1]
PL5
  ACO77H_22755 [XVJ53999.1]
PL7
  ACO77H_25800 [XVJ54558.1]
CE4
  ACO77H_18920 (PuuE) [XVJ53284.1]
CE4+GH153
  ACO77H_00775 (PgaB) [XVJ55113.1]
CE9
  ACO77H_05280 (NagA) [XVJ55956.1]
CE11
  ACO77H_22905 (LpxC) [XVJ54026.1]
CBM48+GH13
  ACO77H_14580 (GlgX) [XVJ52470.1]
  ACO77H_14560 (TreZ) [XVJ52466.1]
  ACO77H_14615 (GlgB) [XVJ52475.1]
CBM50
  ACO77H_05885 [XVJ56073.1]
  ACO77H_02425 [XVJ57659.1]
  ACO77H_01260 (LysM) [XVJ55206.1]